EMBL GEMs Negativicoccus massiliensis AT7: Murein Biosynthesis
Organism: Negativicoccus massiliensis AT7
4 reactions and 4 genes.
The model file names no subsystems; reactions are grouped by the subsystem or pathway that their identifiers have in BiGG, VMH, KEGG or MetaCyc, so a group may be only a fragment of its pathway.

- H2O + Two linked disacharide pentapeptide and tripeptide murein units (uncrosslinked, middle of chain) => D-Alanine + Two linked disacharide tetrapeptide and tripeptide murein units (uncrosslinked, middle of chain) in the periplasm. Murein D,D-carboxypeptidase (murein5p3p) (periplasm) (EC 3.4.16.4), no gene assigned.
- H2O + Two linked disacharide tetrapeptide and tripeptide murein units (uncrosslinked, middle of chain) => D-Alanine + Two linked disacharide tripeptide murein units (uncrosslinked, middle of chain) in the periplasm. Murein L,D-carboxypeptidase (murein4p3p) (periplasm) (EC 3.4.17.13), no gene assigned.
- 2 Undecaprenyl-diphospho-N-acetylmuramoyl-(N-acetylglucosamine)-L-ala-D-glu-meso-2,6-diaminopimeloyl-D-ala-D-ala [cytosol] => 2 H+ [cytosol] + 2 Undecaprenyl diphosphate [cytosol] + Two linked disacharide pentapeptide murein units (uncrosslinked, middle of chain) [periplasm]. Murein polymerizing transglycosylase, encoded by WP_075939057.1 or WP_075939425.1 or WP_083631683.1.
- Two linked disacharide pentapeptide murein units (uncrosslinked, middle of chain) => D-Alanyl-D-alanine + Two disacharide linked murein units, pentapeptide corsslinked tripeptide (A2pm->A2pm) (middle of chain) in the periplasm. Murein crosslinking transpeptidase 1B:(A2pm->A2pm) (periplasm), encoded by WP_075939240.1 or WP_075939425.1.